Bacterial secretion system - Thermococcus peptonophilus
KEGG pathway tpep03070
Organism: Thermococcus peptonophilus (Prokaryotes > Archaea > Methanobacteriota > Thermococcus)
Genes are placed on KEGG's reference pathway by orthology. The organism may not use every step.
Only part of this genome's gene assignments is listed here.
Class: Environmental Information Processing > Membrane transport

Gram-negative bacteria secrete a wide range of proteins whose functions include biogenesis of organelles, such as pilli and flagella, nutrient acquisition, virulence, and efflux of drugs and other toxins. Six distinct secretion systems have been shown to mediate protein export through the inner and outer membranes of Gram-negative bacteria. These pathways are highly conserved throughout the Gram-negative bacterial species. In Gram-positive bacteria, secreted proteins are commonly translocated across the single membrane by the Sec pathway or the two-arginine (Tat) pathway.

## Genes
- A0127_07770: signal recognition particle [K03106; EC 3.6.5.4]
